RNA processing > organelle machinery > RNA modification > C-to-U RNA editing > PPR-type RNA editing factor activities > RNA editing factor (MEF13)
Panicum hallii, MapMan bin assignment (PLAZA 5.0)

Identifier: 16.11.3.3.4.11
Parent bin: RNA processing > organelle machinery > RNA modification > C-to-U RNA editing > PPR-type RNA editing factor activities

Genes assigned to this bin (1):
- Pahal.9G399800
